Cell cycle

Organism: Pinus taeda
Source: Plant Reactome R-PTA-9640670; GO: cell cycle (GO:0007049)

Inferred computationally, by protein orthology, from the curated rice pathway; names of forms and residue numbers follow that pathway's proteins.

Part of: Cellular processes
Child pathways:
- Mitosis

Participating genes (sub-pathways included) (95): PITA_000000231-RA, PITA_000001460-RA, PITA_000001461-RA, PITA_000001464-RA, PITA_000002014-RA, PITA_000002821-RA, PITA_000002822-RA, PITA_000003381-RA, PITA_000004680-RA, PITA_000004744-RA, PITA_000004747-RA, PITA_000007088-RA, PITA_000008134-RA, PITA_000009604-RA, PITA_000009605-RA, PITA_000009720-RA, PITA_000009723-RA, PITA_000010069-RA, PITA_000011498-RA, PITA_000012636-RA, PITA_000013724-RA, PITA_000014288-RA, PITA_000014357-RA, PITA_000015154-RA, PITA_000016708-RA, PITA_000016848-RA, PITA_000017892-RA, PITA_000017905-RA, PITA_000018371-RA, PITA_000018950-RA, PITA_000020705-RA, PITA_000021219-RA, PITA_000023404-RA, PITA_000023488-RA, PITA_000025542-RA, PITA_000026674-RA, PITA_000027350-RA, PITA_000028957-RA, PITA_000029749-RA, PITA_000031309-RA, PITA_000031402-RA, PITA_000032402-RA, PITA_000032978-RA, PITA_000034930-RA, PITA_000038565-RA, PITA_000040562-RA, PITA_000041156-RA, PITA_000041822-RA, PITA_000043419-RA, PITA_000044620-RA, PITA_000045645-RA, PITA_000046899-RA, PITA_000047910-RA, PITA_000048062-RA, PITA_000048254-RA, PITA_000048440-RA, PITA_000048766-RA, PITA_000049157-RA, PITA_000049266-RA, PITA_000049643-RA, PITA_000050098-RA, PITA_000050899-RA, PITA_000053266-RA, PITA_000053938-RA, PITA_000055229-RA, PITA_000058001-RA, PITA_000058379-RA, PITA_000058665-RA, PITA_000058719-RA, PITA_000059333-RA, PITA_000063681-RA, PITA_000063689-RA, PITA_000066258-RA, PITA_000066259-RA, PITA_000066490-RA, PITA_000067326-RA, PITA_000070458-RA, PITA_000071342-RA, PITA_000071397-RA, PITA_000071678-RA, PITA_000073359-RA, PITA_000073603-RA, PITA_000076437-RA, PITA_000076985-RA, PITA_000077675-RA, PITA_000079907-RA, PITA_000081749-RA, PITA_000082194-RA, PITA_000086012-RA, PITA_000087678-RA, PITA_000087698-RA, PITA_000089881-RA, PITA_000093582-RA, PITA_000094136-RA, PITA_000096327-RA